Gluconeogenesis in Bacteroides faecalis

Class: Carbohydrate biosynthesis. Proteins placed by automatic annotation (unreviewed entries).

Member: fructose-bisphosphatase (EC 3.1.3.11). Genes: fbp (KGMB02408_14800, A0A401LSJ9)
  beta-D-fructose 1,6-bisphosphate + H2O = beta-D-fructose 6-phosphate + phosphate [RHEA:11064]
Member: glucose-6-phosphate isomerase (EC 5.3.1.9). Genes: pgi (KGMB02408_38190, A0A401LZK6)
  alpha-D-glucose 6-phosphate = beta-D-fructose 6-phosphate [RHEA:11816]
Member: triose-phosphate isomerase (EC 5.3.1.1). Genes: tpiA (KGMB02408_43690, A0A401M185)
  D-glyceraldehyde 3-phosphate = dihydroxyacetone phosphate [RHEA:18585]
Member: phosphoenolpyruvate carboxykinase (ATP) (EC 4.1.1.49). Genes: pckA (KGMB02408_05000, A0A401LPS5)
  oxaloacetate + ATP = phosphoenolpyruvate + ADP + CO2 [RHEA:18617]
